Pathway: Steroid biosynthesis - Exaiptasia diaphana (Aiptasia)
KEGG pathway epa00100
Organism: Exaiptasia diaphana (Aiptasia) (Eukaryotes > Animals > other Eumetazoa > Cnidarians)
Derived from the reference map by orthology, which does not show that the pathway is active here.
Only part of this genome's gene assignments is listed here.
Class: Metabolism > Lipid metabolism

[Reactions]
4alpha-Methylfecosterol <=> 24-Methylenelophenol (R07484, EC 5.3.3.5). Catalysed by cholestenol Delta-isomerase: 110231397.
Delta7-Avenasterol => 5-Dehydroavenasterol. Delta7-Avenasterol + 2 Ferrocytochrome b5 + Oxygen + 2 H+ <=> 5-Dehydroavenasterol + 2 Ferricytochrome b5 + 2 H2O (R07486, EC 1.14.19.20). Catalysed by Delta7-sterol 5-desaturase: 110236617, 110236759, 110237983.
5-Dehydroavenasterol <=> Isofucosterol (R07487, EC 1.3.1.21). Catalysed by 7-dehydrocholesterol reductase: 110242772.
Isofucosterol => beta-Sitosterol. Isofucosterol + NADPH + H+ <=> beta-Sitosterol + NADP+ (R07488, EC 1.3.1.-). Catalysed by Delta24-sterol reductase: 110235299.
Episterol => 5-Dehydroepisterol. Episterol + 2 Ferrocytochrome b5 + Oxygen + 2 H+ <=> 5-Dehydroepisterol + 2 Ferricytochrome b5 + 2 H2O (R07491, EC 1.14.19.20). Catalysed by Delta7-sterol 5-desaturase: 110236617, 110236759, 110237983.
5-Dehydroepisterol <=> 24-Methylenecholesterol (R07492, EC 1.3.1.21). Catalysed by 7-dehydrocholesterol reductase: 110242772.
24-Methylenecholesterol => Campesterol. 24-Methylenecholesterol + NADPH + H+ <=> Campesterol + NADP+ (R07493, EC 1.3.1.-). Catalysed by Delta24-sterol reductase: 110235299.
4,4-Dimethyl-5alpha-cholesta-8,14,24-trien-3beta-ol => 14-Demethyllanosterol. 14-Demethyllanosterol + NADP+ <=> 4,4-Dimethyl-5alpha-cholesta-8,14,24-trien-3beta-ol + NADPH + H+ (R05639, EC 1.3.1.70). Catalysed by Delta14-sterol reductase (lamin-B receptor): 110252825, 110252829.
Zymosterol <=> 5alpha-Cholest-8-en-3beta-ol. Zymosterol + NADPH + H+ <=> 5alpha-Cholest-8-en-3beta-ol + NADP+ (R07498, EC 1.3.1.72). Catalysed by Delta24-sterol reductase: 110235299.
5alpha-Cholest-8-en-3beta-ol => Lathosterol. Lathosterol <=> 5alpha-Cholest-8-en-3beta-ol (R03353, EC 5.3.3.5). Catalysed by cholestenol Delta-isomerase: 110231397.
Lathosterol => 7-Dehydrocholesterol. Lathosterol + 2 Ferrocytochrome b5 + Oxygen + 2 H+ <=> 7-Dehydrocholesterol + 2 Ferricytochrome b5 + 2 H2O (R07215, EC 1.14.19.20). Catalysed by Delta7-sterol 5-desaturase: 110236617, 110236759, 110237983.
7-Dehydrocholesterol => Cholesterol. Cholesterol + NAD+ <=> 7-Dehydrocholesterol + NADH + H+ (R01451, EC 1.3.1.21). Catalysed by 7-dehydrocholesterol reductase: 110242772.
7-Dehydrocholesterol => Cholesterol. Cholesterol + NADP+ <=> 7-Dehydrocholesterol + NADPH + H+ (R01456, EC 1.3.1.21). Catalysed by 7-dehydrocholesterol reductase: 110242772.
Episterol => 5,7,24(28)-Ergostatrienol. Episterol + 2 Ferrocytochrome b5 + Oxygen + 2 H+ <=> 5,7,24(28)-Ergostatrienol + 2 Ferricytochrome b5 + 2 H2O (R07505). Catalysed by Delta7-sterol 5-desaturase: 110236617, 110236759, 110237983.
24-Methylenecholesterol => 24-epi-Campesterol. 24-Methylenecholesterol + NADPH + H+ <=> 24-epi-Campesterol + NADP+ (R11096, EC 1.3.1.-). Catalysed by Delta24-sterol reductase: 110235299.
Lanosterol <=> 24,25-Dihydrolanosterol. Lanosterol + NADPH + H+ <=> 24,25-Dihydrolanosterol + NADP+ (R03689, EC 1.3.1.72). Catalysed by Delta24-sterol reductase: 110235299.
14-Demethyllanosterol <=> 4,4-Dimethyl-5alpha-cholesta-8-en-3beta-ol. 14-Demethyllanosterol + NADPH + H+ <=> 4,4-Dimethyl-5alpha-cholesta-8-en-3beta-ol + NADP+ (R07499, EC 1.3.1.72). Catalysed by Delta24-sterol reductase: 110235299.
Zymosterol <=> 5alpha-Cholesta-7,24-dien-3beta-ol (R04804, EC 5.3.3.5). Catalysed by cholestenol Delta-isomerase: 110231397.
7-Dehydrodesmosterol <=> 7-Dehydrocholesterol. 7-Dehydrodesmosterol + NADPH + H+ <=> 7-Dehydrocholesterol + NADP+ (R07507, EC 1.3.1.72). Catalysed by Delta24-sterol reductase: 110235299.
Lathosterol <=> 5alpha-Cholesta-7,24-dien-3beta-ol. Lathosterol + NADP+ <=> 5alpha-Cholesta-7,24-dien-3beta-ol + NADPH + H+ (R05703, EC 1.3.1.72). Catalysed by Delta24-sterol reductase: 110235299.
Cholesterol <=> Desmosterol. Cholesterol + NADP+ <=> Desmosterol + H+ + NADPH (R01457, EC 1.3.1.72). Catalysed by Delta24-sterol reductase: 110235299.
Cholesterol <=> Cholesterol ester. Acyl-CoA + Cholesterol <=> CoA + Cholesterol ester (R01461, EC 2.3.1.26). Catalysed by sterol O-acyltransferase: 110232256.
Cholesterol ester => Cholesterol. Cholesterol ester + H2O <=> Cholesterol + Fatty acid (R01462, EC 3.1.1.13). Catalysed by lysosomal acid lipase/cholesteryl ester hydrolase: 110232971, 110232998, 110247671.
